Vesicle trafficking > post-Golgi trafficking > vesicle tethering > TRAPP-II complex-specific components > component TRAPPC2L
Allium sativum, MapMan bin assignment (PLAZA 5.0)

Identifier: 22.3.4.6.3
Parent bin: Vesicle trafficking > post-Golgi trafficking > vesicle tethering > TRAPP-II complex-specific components

Genes assigned to this bin (1):
- Asa0G04386
